Pathway: Glycolysis / Gluconeogenesis - Rickettsia conorii
KEGG pathway rco00010
Organism: Rickettsia conorii (Prokaryotes > Bacteria > Alphaproteobacteria > Rickettsia)
Genes are placed on KEGG's reference pathway by orthology. The organism may not use every step.
Class: Metabolism > Carbohydrate metabolism

Pyruvate oxidation, pyruvate => acetyl-CoA (module M00307, complete in this genome)
1. Pyruvate + Thiamin diphosphate => 2-(alpha-Hydroxyethyl)thiamine diphosphate. Pyruvate + Thiamin diphosphate <=> 2-(alpha-Hydroxyethyl)thiamine diphosphate + CO2 (R00014, EC 1.2.4.1). Catalysed by pyruvate dehydrogenase E1 component subunit alpha: pdhA (RC0347); pyruvate dehydrogenase E1 component subunit beta: pdhB (RC0348).
2. 2-(alpha-Hydroxyethyl)thiamine diphosphate + Enzyme N6-(lipoyl)lysine <=> [Dihydrolipoyllysine-residue acetyltransferase] S-acetyldihydrolipoyllysine + Thiamin diphosphate (R03270, EC 1.2.4.1). Catalysed by pyruvate dehydrogenase E1 component subunit alpha: pdhA; pyruvate dehydrogenase E1 component subunit beta: pdhB.
3. [Dihydrolipoyllysine-residue acetyltransferase] S-acetyldihydrolipoyllysine <=> Acetyl-CoA + Enzyme N6-(dihydrolipoyl)lysine. Acetyl-CoA + Enzyme N6-(dihydrolipoyl)lysine <=> CoA + [Dihydrolipoyllysine-residue acetyltransferase] S-acetyldihydrolipoyllysine (R02569, EC 2.3.1.12). Catalysed by pyruvate dehydrogenase E2 component (dihydrolipoyllysine-residue acetyltransferase): pdhC (RC0764).
  Alternative to steps 1-3: Pyruvate => Acetyl-CoA. Pyruvate + CoA + NAD+ <=> Acetyl-CoA + CO2 + NADH + H+ (R00209, EC 1.2.1.104). Catalysed by pyruvate dehydrogenase E1 component subunit alpha: pdhA; pyruvate dehydrogenase E1 component subunit beta: pdhB; dihydrolipoyl dehydrogenase: pdhD (RC0693), pdhD (RC1239); pyruvate dehydrogenase E2 component (dihydrolipoyllysine-residue acetyltransferase): pdhC.
4. Enzyme N6-(dihydrolipoyl)lysine <=> Enzyme N6-(lipoyl)lysine. Enzyme N6-(dihydrolipoyl)lysine + NAD+ <=> Enzyme N6-(lipoyl)lysine + NADH + H+ (R07618, EC 1.8.1.4). Catalysed by dihydrolipoyl dehydrogenase: pdhD.

Further reactions
  Pyruvate <=> Phosphoenolpyruvate. ATP + Pyruvate + Orthophosphate <=> AMP + Phosphoenolpyruvate + Diphosphate (R00206, EC 2.7.9.1). Catalysed by pyruvate, orthophosphate dikinase: ppdK (RC0783).

Modules complete in this genome
  Pyruvate oxidation, pyruvate => acetyl-CoA (M00307)
